Organism: Dothidotthia symphoricarpi CBS 119687. Proteins placed by automatic annotation (unreviewed entries).

Member: acyl-CoA oxidase (EC 1.3.3.6). Genes: P153DRAFT_358789 (A0A6A6A593)
  a 2,3-saturated acyl-CoA + O2 = a (2E)-enoyl-CoA + H2O2 [RHEA:38959]
Other members. Genes: P153DRAFT_328112 (A0A6A5ZV48)

Pathway: peroxisomal fatty acid beta-oxidation (lipid metabolism) in Dothidotthia symphoricarpi CBS 119687.
